Clusters of the STRING functional association network
Organism: Bacillus spizizenii TU-B-10

Mixed, incl. Bacterial ABC transporter EcsB, and Alpha/beta hydrolase fold: GYO_RS25860, GYO_RS25865, GYO_RS32795, GYO_RS37025, GYO_RS37030
Mixed, incl. Putative adhesin, and Kinase activity: GYO_RS39880, GYO_RS39885, GYO_RS39890, yvlA, GYO_RS39900
Bacterial nucleoid, and ATP-dependent DNA helicase RecG/Transcription-repair-coupling factor: recF, recR, recG, GYO_RS33680, recO, recJ
TerD domain, and Toxic anion resistance: yceC, yceD, yceE, yceF, yceG, yceH
Mixed, incl. Diadenylate cyclase, and Putative zinc-finger: sigW, rsiW, dacA, cdaR, GYO_RS28770, rseP, dacB, prsW, pgpH, gdpP, GYO_RS42840, GYO_RS42845
Diadenylate cyclase, and HDIG domain: dacA, cdaR, dacB, pgpH, gdpP
Mostly uncharacterized, incl. Cardiolipin synthase, and Transglycosylase associated protein: blaOXA, GYO_0399, cypC, GYO_RS24695, GYO_RS24705, GYO_RS24710, GYO_RS24785, GYO_RS24790, gsiB, GYO_RS24815, GYO_RS25825, GYO_RS26505, GYO_RS26600, yfkM, yfkJ, GYO_RS26660, GYO_RS26665, cax, GYO_RS26690, GYO_RS27005, GYO_RS27010, GYO_RS27015, GYO_RS27020, GYO_RS27025, GYO_RS27595, GYO_RS27680, GYO_RS28580, GYO_RS29395, GYO_RS29410, GYO_RS29415, ohrB, GYO_RS32240, GYO_RS32245, GYO_RS32680, GYO_2329, pgpB, GYO_RS34200, corA, GYO_RS34635, mgsR, GYO_RS36225, GYO_RS36915, GYO_RS36920, GYO_RS37355, GYO_RS37500, GYO_RS40340, cls, csbD, GYO_4094, uvdE, GYO_RS41090, GYO_RS41610, GYO_RS41625, GYO_RS41750, GYO_RS42265, GYO_RS42445, GYO_RS42505
Mostly uncharacterized, incl. Cardiolipin synthase, and Transglycosylase associated protein: GYO_RS24695, GYO_RS24705, GYO_RS24710, GYO_RS24785, GYO_RS24790, gsiB, GYO_RS24815, GYO_RS26505, GYO_RS26600, yfkM, yfkJ, GYO_RS26660, GYO_RS26665, cax, GYO_RS26690, GYO_RS27005, GYO_RS27010, GYO_RS27015, GYO_RS27020, GYO_RS27025, GYO_RS27595, GYO_RS27680, GYO_RS28580, GYO_RS29395, ohrB, GYO_RS32240, GYO_RS32245, GYO_RS32680, GYO_2329, GYO_RS34200, corA, GYO_RS34635, mgsR, GYO_RS36225, GYO_RS36915, GYO_RS36920, GYO_RS37355, GYO_RS37500, GYO_RS40340, cls, csbD, GYO_4094, uvdE, GYO_RS41090, GYO_RS41610, GYO_RS41625, GYO_RS41750, GYO_RS42445
Mostly uncharacterized, incl. Cardiolipin synthase, and Transglycosylase associated protein: GYO_RS24695, GYO_RS24705, GYO_RS24710, GYO_RS24785, GYO_RS24790, gsiB, GYO_RS24815, GYO_RS26505, GYO_RS26600, yfkM, yfkJ, GYO_RS26660, GYO_RS26665, cax, GYO_RS26690, GYO_RS27595, GYO_RS27680, GYO_RS28580, GYO_RS29395, ohrB, GYO_RS32240, GYO_RS32245, GYO_RS32680, GYO_2329, GYO_RS34200, corA, GYO_RS34635, mgsR, GYO_RS36225, GYO_RS36915, GYO_RS36920, GYO_RS37355, GYO_RS37500, GYO_RS40340, cls, csbD, GYO_4094, uvdE, GYO_RS41090, GYO_RS41610, GYO_RS41750, GYO_RS42445
Mostly uncharacterized, incl. Transglycosylase associated protein, and Uncharacterised protein family UPF0478: GYO_RS24710, GYO_RS24785, GYO_RS24790, gsiB, GYO_RS24815, GYO_RS26505, GYO_RS26600, yfkM, yfkJ, GYO_RS26660, GYO_RS26665, cax, GYO_RS26690, GYO_RS27595, GYO_RS27680, GYO_RS28580, GYO_RS29395, ohrB, GYO_RS32240, GYO_RS32245, GYO_RS34200, corA, GYO_RS34635, mgsR, GYO_RS36225, GYO_RS36915, GYO_RS36920, GYO_RS37355, GYO_RS37500, GYO_RS40340, csbD, GYO_RS41610, GYO_RS41750, GYO_RS42445
Mixed, incl. Transglycosylase associated protein, and General stress protein 17M-like domain: GYO_RS24710, GYO_RS24785, GYO_RS24790, gsiB, GYO_RS24815, GYO_RS26505, yfkM, GYO_RS27595, GYO_RS27680, GYO_RS28580, ohrB, mgsR, GYO_RS36225, GYO_RS36915, GYO_RS36920, GYO_RS37355, csbD, GYO_RS41610, GYO_RS41750
Mixed, incl. Transglycosylase associated protein, and UspA: GYO_RS24785, GYO_RS24790, gsiB, GYO_RS26505, GYO_RS27595, GYO_RS27680, ohrB, mgsR, GYO_RS41610, GYO_RS41750
Mixed, incl. Transglycosylase associated protein, and General stress protein 17M-like domain: gsiB, GYO_RS26505, ohrB, GYO_RS41610, GYO_RS41750
Mixed, incl. YtxH-like protein, and Ferric iron binding: GYO_RS24710, GYO_RS28580, GYO_RS36915, GYO_RS36920, GYO_RS37355, csbD
Mixed, incl. Sugar/inositol transporter, and Calcium ion transport: GYO_RS26600, yfkJ, GYO_RS26660, GYO_RS26665, cax, GYO_RS26690, GYO_RS29395, GYO_RS32240, GYO_RS32245, GYO_RS34200, corA, GYO_RS34635, GYO_RS37500, GYO_RS40340, GYO_RS42445
Mixed, incl. Sugar/inositol transporter, and Protein-tyrosine phosphatase, low molecular weight: GYO_RS26600, yfkJ, GYO_RS26660, GYO_RS26665, GYO_RS40340, GYO_RS42445
Mixed, incl. CorA, cytoplasmic domain, and Arginine catabolic process: GYO_RS29395, GYO_RS34200, corA, GYO_RS34635, GYO_RS37500
Cardiolipin synthase, and Response to UV: cls, uvdE, GYO_RS41090
Mixed, incl. GtrA-like protein, and Epoxide hydrolase-like: GYO_RS27005, GYO_RS27010, GYO_RS27015, GYO_RS27020, GYO_RS27025, GYO_RS41625
Mixed, incl. Ion channel, and Beta-lactamase activity: blaOXA, GYO_0399, cypC, GYO_RS25825, pgpB, GYO_RS42265, GYO_RS42505
Mixed, incl. Xylan catabolic process, and Mechanosensitive ion channel MscS: GYO_RS25615, GYO_RS26475, GYO_RS27525, GYO_RS28040, GYO_RS38715, GYO_3598
Mostly uncharacterized, incl. Ferritin-like, and UspA: GYO_RS21675, GYO_RS24795, GYO_RS25915, GYO_RS25920, GYO_RS25925, GYO_RS25930, GYO_RS26910, GYO_RS31885, GYO_2149, GYO_RS31895, nrnB, hpaB, ypzF, GYO_RS33160, dynA, bpsB, GYO_RS33175, ypwA, GYO_2438, yraG, yraF, yraD, GYO_RS35935, GYO_RS36495, GYO_RS39585, GYO_RS40810, GYO_RS41960, yxiS, dbpA, GYO_RS42125, GYO_RS42130, GYO_RS42135, GYO_RS42170, eutH
Mixed, incl. Ferritin-like, and EcsC protein: GYO_RS21675, GYO_RS24795, GYO_RS25915, GYO_RS25925, GYO_RS25930, GYO_RS26910, GYO_RS31885, GYO_2149, GYO_RS31895, nrnB, hpaB, ypzF, GYO_RS33160, dynA, bpsB, GYO_RS33175, ypwA, GYO_2438, yraG, yraF, yraD, GYO_RS35935, GYO_RS39585, GYO_RS40810
Mixed, incl. Ferritin-like, and EcsC protein: GYO_RS21675, GYO_RS24795, GYO_RS25915, GYO_RS25925, GYO_RS25930, GYO_RS26910, GYO_RS31885, GYO_2149, GYO_RS31895, nrnB, hpaB, yraG, yraF, yraD, GYO_RS35935, GYO_RS39585, GYO_RS40810
Mixed, incl. Spore coat protein CotF-like, and EcsC protein: GYO_RS24795, GYO_RS25915, GYO_RS25925, GYO_RS25930, GYO_RS26910, nrnB, yraG, yraF, yraD, GYO_RS35935, GYO_RS39585, GYO_RS40810
Spore coat protein CotF-like, and Acyltransferase family: GYO_RS26910, yraG, yraF, yraD, GYO_RS35935, GYO_RS40810
Mixed, incl. DNA repair complex, and 5-3 exonuclease: topB, topA, mutL, recQ, exnP, dinG, uvrC, mutM, polA, uvrA, uvrB, mutS
Mixed, incl. DNA topoisomerase, type IA, and Mismatched DNA binding: topB, topA, mutL, recQ, exnP, dinG, mutS
Mixed, incl. Polyketide metabolic process, and carboxyl-O-methyltransferase activity: ypzF, GYO_RS33160, dynA, bpsB, GYO_RS33175
Mixed, incl. UspA, and Amine transport: GYO_RS25920, GYO_RS41960, yxiS, GYO_RS42125, GYO_RS42170, eutH
Mixed, incl. Alkylbase DNA N-glycosylase activity, and Immunoprotective extracellular, immunoglobulin-like domain superfamily: GYO_RS28905, GYO_RS28910, GYO_RS28925, GYO_RS28930, yxzF, GYO_RS41850
Mixed, incl. Tyrosine-tRNA ligase, and Butanol dehydrogenase-like: GYO_RS24425, GYO_RS26950, GYO_RS26955, GYO_RS26970, GYO_RS27700, GYO_RS43280, GYO_RS27710, GYO_1268, GYO_2897, nfsA, tyrS, GYO_RS37865, GYO_RS37870, GYO_RS37880, GYO_RS37885, GYO_RS38230, GYO_RS41095, GYO_RS41100, tyrZ
Mixed, incl. Butanol dehydrogenase-like, and Receptor: GYO_RS24425, GYO_RS26970, GYO_RS27700, GYO_RS43280, GYO_RS27710, GYO_1268, GYO_RS37865, GYO_RS37870, GYO_RS37880, GYO_RS37885, GYO_RS38230
Butanol dehydrogenase-like, and YugN-like family: GYO_RS24425, GYO_RS37865, GYO_RS37870, GYO_RS37880, GYO_RS37885
Tyrosine-tRNA ligase, and RibD C-terminal domain: nfsA, tyrS, GYO_RS41095, GYO_RS41100, tyrZ
Mostly uncharacterized, incl. Asexual sporulation, and Domain in cystathionine beta-synthase and other proteins.: GYO_RS44005, GYO_1032, GYO_RS26565, GYO_RS26570, GYO_RS26575, map-2, GYO_1074, sspH, GYO_RS26960, sspK, GYO_RS27000, ntdP, GYO_RS27265, GYO_RS27270, GYO_RS27400, yhcV, ykzP, ykzE, GYO_RS29910, GYO_RS30180, ylbB, GYO_RS30415, sspO, GYO_RS31985, sspN, tlp, GYO_RS32000, GYO_RS32005, GYO_RS32020, GYO_RS44235, GYO_RS32040, GYO_RS44240, GYO_RS32305, GYO_RS32310, yozQ, yoaR, GYO_RS32395, GYO_RS32400, GYO_RS32405, yoyE, sspL, sspM, GYO_RS34520, GYO_RS34625, GYO_RS35130, sspI, GYO_3324, GYO_RS37400, sspJ, GYO_RS40415, citH, ydfR, GYO_RS42950, GYO_RS42955, GYO_RS42960, GYO_RS42965, sspP
Mixed, incl. Asexual sporulation, and Domain in cystathionine beta-synthase and other proteins.: GYO_RS26960, sspK, GYO_RS27000, ntdP, GYO_RS27400, yhcV, ykzP, ykzE, GYO_RS29910, ylbB, GYO_RS30415, sspO, GYO_RS31985, sspN, tlp, GYO_RS32000, GYO_RS32005, GYO_RS32020, GYO_RS44235, GYO_RS32040, yoyE, sspM, GYO_RS34520, GYO_RS34625, GYO_RS35130, sspI, GYO_3324, GYO_RS37400, sspJ, sspP
Mixed, incl. Asexual sporulation, and Fur-regulated basic protein B: GYO_RS26960, sspK, GYO_RS27000, GYO_RS27400, ykzP, ykzE, sspO, GYO_RS31985, sspN, tlp, GYO_RS32000, GYO_RS32005, GYO_RS32020, GYO_RS44235, GYO_RS32040, yoyE, sspM, GYO_RS34625, sspI, GYO_3324, GYO_RS37400, sspJ, sspP
Mixed, incl. Asexual sporulation, and Fur-regulated basic protein B: GYO_RS26960, sspK, GYO_RS27400, ykzP, ykzE, sspO, GYO_RS31985, sspN, tlp, yoyE, sspM, GYO_RS34625, sspI, GYO_3324, GYO_RS37400, sspJ, sspP
Asexual sporulation, and Fur-regulated basic protein B: sspK, ykzP, ykzE, sspO, GYO_RS31985, sspN, tlp, sspM, sspI, sspJ, sspP
